Methylglyoxal degradation in Enterobacillus tribolii

Class: Secondary metabolite metabolism. Proteins placed by automatic annotation (unreviewed entries).

Sub-pathway: (R)-lactate from methylglyoxal
Step 1 of 2: lactoylglutathione lyase (EC 4.4.1.5). Genes: C8D90_101548 (A0A370R3V9)
  (R)-S-lactoylglutathione = methylglyoxal + glutathione [RHEA:19069]
Step 2 of 2: hydroxyacylglutathione hydrolase (EC 3.1.2.6). Genes: gloB (C8D90_1065, A0A370QN54)
  an S-(2-hydroxyacyl)glutathione + H2O = a 2-hydroxy carboxylate + glutathione + H(+) [RHEA:21864]
